MapMan bin: Vesicle trafficking > post-Golgi trafficking > vesicle tethering > Golgin-mediated tethering > golgin (GC3/GC4)
Species: Salvia bowleyana
Database: MapMan bin assignment (PLAZA 5.0)
Identifier: 22.3.4.10.5
Parent bin: Vesicle trafficking > post-Golgi trafficking > vesicle tethering > Golgin-mediated tethering

Genes assigned to this bin (1):
- SalBow3G1665
